A KEGG organism pathway
Organism: Pseudomonas silvicola (Prokaryotes > Bacteria > other Gammaproteobacteria > Pseudomonas)
Derived from the reference map by orthology, which does not show that the pathway is active here.
Only part of this genome's gene assignments is listed here.

[Reaction sequence 1]
Step 1: L-Glutamate => gamma-L-Glutamyl-L-cysteine. ATP + L-Glutamate + L-Cysteine <=> ADP + Orthophosphate + gamma-L-Glutamyl-L-cysteine (R00894, EC 6.3.2.2). Catalysed by glutamate---cysteine ligase: gshA (LZ023_02790).
Step 2: gamma-L-Glutamyl-L-cysteine => Glutathione. ATP + gamma-L-Glutamyl-L-cysteine + Glycine <=> ADP + Orthophosphate + Glutathione (R00497, EC 6.3.2.3). Catalysed by glutathione synthase: gshB (LZ023_06335).

[Further reactions]
  5-Oxoproline => L-Glutamate. ATP + 5-Oxoproline + 2 H2O <=> ADP + Orthophosphate + L-Glutamate (R00251, EC 3.5.2.9). Catalysed by 5-oxoprolinase (ATP-hydrolysing) subunit B: pxpB (LZ023_26390); 5-oxoprolinase (ATP-hydrolysing) subunit C: LZ023_18480.
  NADPH + Glutathione disulfide => NADP+ + Glutathione. 2 Glutathione + NADP+ <=> Glutathione disulfide + NADPH + H+ (R00115, EC 1.8.1.7). Catalysed by glutathione reductase (NADPH): gorA (LZ023_24835).
  Glutathione => Glutathione disulfide. Hydrogen peroxide + 2 Glutathione <=> Glutathione disulfide + 2 H2O (R00274, EC 1.11.1.9). Catalysed by glutathione peroxidase: LZ023_28545, LZ023_34060.
  Cys-Gly => Glycine + L-Cysteine. Cys-Gly + H2O <=> L-Cysteine + Glycine (R00899, EC 3.4.11.2). Catalysed by aminopeptidase N: pepN (LZ023_30535).
  R-S-Cysteinylglycine => S-Substituted L-cysteine + Glycine. R-S-Cysteinylglycine + H2O <=> S-Substituted L-cysteine + Glycine (R04951, EC 3.4.11.2). Catalysed by aminopeptidase N: pepN.
  NADP+ => NADPH. 6-Phospho-D-gluconate + NADP+ <=> D-Ribulose 5-phosphate + CO2 + NADPH + H+ (R01528, EC 1.1.1.44). Catalysed by 6-phosphogluconate dehydrogenase: gnd (LZ023_27845).
  NADP+ => NADPH. beta-D-Glucose 6-phosphate + NADP+ <=> D-Glucono-1,5-lactone 6-phosphate + NADPH + H+ (R02736, EC 1.1.1.363, 1.1.1.49). Catalysed by glucose-6-phosphate 1-dehydrogenase: zwf (LZ023_27840), zwf (LZ023_33390).

Name of this pathway: Glutathione metabolism - Pseudomonas silvicola
KEGG pathway psiv00480
Class: Metabolism > Metabolism of other amino acids

[Modules complete in this genome]
  Glutathione biosynthesis, glutamate => glutathione (M00118)
